One subsystem of AGORA2 Staphylococcus haemolyticus R1P1, a genome-scale metabolic model of Staphylococcus haemolyticus R1P1, version 2.01: 484 reactions and 147 genes (part 1 of 3).

1. 1,2 diacylglycerol transport (extracellular to cytoplasm, n-C18:0)
   1,2-Diacyl-sn-glycerol (dioctadecanoyl, n-C18:0) [extracellular space] -> 1,2-Diacyl-sn-glycerol (dioctadecanoyl, n-C18:0) [cytosol]

2. Glucuronate transport in via proton symport (in),1-hydroxy S-ibuprofen-glucuronide
   1-hydroxy S-ibuprofen-glucuronide [extracellular space] + H+ [extracellular space] -> 1-hydroxy S-ibuprofen-glucuronide [cytosol] + H+ [cytosol]

3. beta-glucuronidase reaction product export,1-hydroxy S-ibuprofen
   1-hydroxy S-ibuprofen [cytosol] -> 1-hydroxy S-ibuprofen [extracellular space]

4. Glucuronate transport in via proton symport 1-OH-midazolam-glucuronide
   1-OH-midazolam-glucuronide [extracellular space] + H+ [extracellular space] -> 1-OH-midazolam-glucuronide [cytosol] + H+ [cytosol]

5. beta-glucuronidase reaction product export 1-OH-midazolam
   1-OH-midazolam [cytosol] -> 1-OH-midazolam [extracellular space]

6. Glucuronate transport in via proton symport 2-hydroxy-atorvastatin-acyl-glucuronide
   2-hydroxy-atorvastatin-acyl-glucuronide [extracellular space] + H+ [extracellular space] -> 2-hydroxy-atorvastatin-acyl-glucuronide [cytosol] + H+ [cytosol]

7. beta-glucuronidase reaction product export 2-hydroxy-atorvastatin-acid / ortho-hydroxy-atorvastatin acid
   2-hydroxy-atorvastatin-acid / ortho-hydroxy-atorvastatin acid [cytosol] -> 2-hydroxy-atorvastatin-acid / ortho-hydroxy-atorvastatin acid [extracellular space]

8. Glucuronate transport in via proton symport 2-hydroxy-atorvastatin-lactone-glucuronide
   2-hydroxy-atorvastatin-lactone-glucuronide [extracellular space] + H+ [extracellular space] -> 2-hydroxy-atorvastatin-lactone-glucuronide [cytosol] + H+ [cytosol]

9. beta-glucuronidase reaction product export 2-hydroxy-atorvastatin-lactone / ortho-hydroxy-atorvastatin lactone
   2-hydroxy-atorvastatin-lactone / ortho-hydroxy-atorvastatin lactone [cytosol] -> 2-hydroxy-atorvastatin-lactone / ortho-hydroxy-atorvastatin lactone [extracellular space]

10. Glucuronate transport in via proton symport (in),2-hydroxy S-ibuprofen-glucuronide
   2-hydroxy S-ibuprofen-glucuronide [extracellular space] + H+ [extracellular space] -> 2-hydroxy S-ibuprofen-glucuronide [cytosol] + H+ [cytosol]

11. beta-glucuronidase reaction product export,2-hydroxy-S-ibuprofen
   2-hydroxy-S-ibuprofen [cytosol] -> 2-hydroxy-S-ibuprofen [extracellular space]

12. 2-Oxobutanoate transport via proton symport, reversible
   2-Oxobutanoate [extracellular space] + H+ [extracellular space] <-> 2-Oxobutanoate [cytosol] + H+ [cytosol]

13. Glucuronate transport in via proton symport 2-Hydroxy Carbamazepine Glucuronide
   2-Hydroxy Carbamazepine Glucuronide [extracellular space] + H+ [extracellular space] -> 2-Hydroxy Carbamazepine Glucuronide [cytosol] + H+ [cytosol]

14. beta-glucuronidase reaction product export 2-Hydroxycarbamazepine
   2-Hydroxycarbamazepine [cytosol] -> 2-Hydroxycarbamazepine [extracellular space]

15. Glucuronate transport in via proton symport 2-Hydroxymetronidazole Glucuronide
   2-Hydroxymetronidazole Glucuronide [extracellular space] + H+ [extracellular space] -> 2-Hydroxymetronidazole Glucuronide [cytosol] + H+ [cytosol]

16. beta-glucuronidase reaction product export 2-Hydroxymetronidazole
   2-Hydroxymetronidazole [cytosol] -> 2-Hydroxymetronidazole [extracellular space]

17. Glucuronate transport in via proton symport (in),3-hydroxy S-ibuprofen-glucuronide
   3-hydroxy S-ibuprofen-glucuronide [extracellular space] + H+ [extracellular space] -> 3-hydroxy S-ibuprofen-glucuronide [cytosol] + H+ [cytosol]

18. beta-glucuronidase reaction product export,3-hydroxy S-ibuprofen
   3-hydroxy S-ibuprofen [cytosol] -> 3-hydroxy S-ibuprofen [extracellular space]

19. beta-glucuronidase reaction product export 3-methoxy-acetaminophen
   3-methoxy-acetaminophen [cytosol] -> 3-methoxy-acetaminophen [extracellular space]

20. Glucuronate transport in via proton symport 3-Hydroxy Carbamazepine Glucuronide
   3-Hydroxy Carbamazepine Glucuronide [extracellular space] + H+ [extracellular space] -> 3-Hydroxy Carbamazepine Glucuronide [cytosol] + H+ [cytosol]

21. beta-glucuronidase reaction product export 3-Hydroxycarbamazepine
   3-Hydroxycarbamazepine [cytosol] -> 3-Hydroxycarbamazepine [extracellular space]

22. Glucuronate transport in via proton symport 3-Hydroxydesloratadine Glucuronide
   3-Hydroxydesloratadine Glucuronide [extracellular space] + H+ [extracellular space] -> 3-Hydroxydesloratadine Glucuronide [cytosol] + H+ [cytosol]

23. beta-glucuronidase reaction product export 3-Hydroxydesloratadine
   3-Hydroxydesloratadine [cytosol] -> 3-Hydroxydesloratadine [extracellular space]

24. Glucuronate transport in via proton symport 3-Hydroxy N-Desethylamiodarone Glucuronide (3-Hydroxy_MDEA_Glc) (M15)
   3-Hydroxy N-Desethylamiodarone Glucuronide (3-Hydroxy_MDEA_Glc) (M15) [extracellular space] + H+ [extracellular space] -> 3-Hydroxy N-Desethylamiodarone Glucuronide (3-Hydroxy_MDEA_Glc) (M15) [cytosol] + H+ [cytosol]

25. beta-glucuronidase reaction product export 3-Hydroxy N-Desethylamiodarone (3-Hydroxy_MDEA) (M8)
   3-Hydroxy N-Desethylamiodarone (3-Hydroxy_MDEA) (M8) [cytosol] -> 3-Hydroxy N-Desethylamiodarone (3-Hydroxy_MDEA) (M8) [extracellular space]

26. Glucuronate transport in via proton symport 3-Hydroxymorphinan O-Glucuronide
   3-Hydroxymorphinan O-Glucuronide [extracellular space] + H+ [extracellular space] -> 3-Hydroxymorphinan O-Glucuronide [cytosol] + H+ [cytosol]

27. beta-glucuronidase reaction product export 3-Hydroxymorphinan
   3-Hydroxymorphinan [cytosol] -> 3-Hydroxymorphinan [extracellular space]

28. Glucuronate transport in via proton symport 4-Dehydroxytempol 1-O-Glucuronide
   4-Dehydroxytempol 1-O-Glucuronide [extracellular space] + H+ [extracellular space] -> 4-Dehydroxytempol 1-O-Glucuronide [cytosol] + H+ [cytosol]

29. beta-glucuronidase reaction product export 4-Dehydroxytempol
   4-Dehydroxytempol [cytosol] -> 4-Dehydroxytempol [extracellular space]

30. Glucuronate transport in via proton symport 4-OH-midazolam-glucuronide
   4-OH-midazolam-glucuronide [extracellular space] + H+ [extracellular space] -> 4-OH-midazolam-glucuronide [cytosol] + H+ [cytosol]

31. beta-glucuronidase reaction product export 4-OH-midazolam
   4-OH-midazolam [cytosol] -> 4-OH-midazolam [extracellular space]

32. Glucuronate transport in via proton symport 4-Hydroxydiclofenac Glucuronide
   4-Hydroxydiclofenac Glucuronide [extracellular space] + H+ [extracellular space] -> 4-Hydroxydiclofenac Glucuronide [cytosol] + H+ [cytosol]

33. beta-glucuronidase reaction product export 4-Hydroxydiclofenac
   4-Hydroxydiclofenac [cytosol] -> 4-Hydroxydiclofenac [extracellular space]

34. Glucuronate transport in via proton symport 4-Hydroxybenzyl Ketoprofen Glucuronide
   4-Hydroxybenzyl Ketoprofen Glucuronide [extracellular space] + H+ [extracellular space] -> 4-Hydroxybenzyl Ketoprofen Glucuronide [cytosol] + H+ [cytosol]

35. beta-glucuronidase reaction product export 4-Hydroxybenzyl Ketoprofen
   4-Hydroxybenzyl Ketoprofen [cytosol] -> 4-Hydroxybenzyl Ketoprofen [extracellular space]

36. Glucuronate transport in via proton symport 4-Hydroxy Levamisole Glucuronide
   4-Hydroxy Levamisole Glucuronide [extracellular space] + H+ [extracellular space] -> 4-Hydroxy Levamisole Glucuronide [cytosol] + H+ [cytosol]

37. beta-glucuronidase reaction product export 4-Hydroxy Levamisole (M1)
   4-Hydroxy Levamisole (M1) [cytosol] -> 4-Hydroxy Levamisole (M1) [extracellular space]

38. Glucuronate transport in via proton symport 4-Hydroxymethamphetamine Glucuronide
   4-Hydroxymethamphetamine Glucuronide [extracellular space] + H+ [extracellular space] -> 4-Hydroxymethamphetamine Glucuronide [cytosol] + H+ [cytosol]

39. beta-glucuronidase reaction product export 4-Hydroxymethamphetamine
   4-Hydroxymethamphetamine [cytosol] -> 4-Hydroxymethamphetamine [extracellular space]

40. Glucuronate transport in via proton symport 4-Hydroxypropranolol Glucuronide
   4-Hydroxypropranolol Glucuronide [extracellular space] + H+ [extracellular space] -> 4-Hydroxypropranolol Glucuronide [cytosol] + H+ [cytosol]

41. beta-glucuronidase reaction product export 4-Hydroxypropanolol
   4-Hydroxypropanolol [cytosol] -> 4-Hydroxypropanolol [extracellular space]

42. Glucuronate transport in via proton symport 4-Hydroxy Triazolam Glucuronide
   4-Hydroxy Triazolam Glucuronide [extracellular space] + H+ [extracellular space] -> 4-Hydroxy Triazolam Glucuronide [cytosol] + H+ [cytosol]

43. beta-glucuronidase reaction product export 4-Hydroxytriazolam
   4-Hydroxytriazolam [cytosol] -> 4-Hydroxytriazolam [extracellular space]

44. Glucuronate transport in via proton symport 4-Hydroxyvoriconazole Glucuronide
   4-Hydroxyvoriconazole Glucuronide [extracellular space] + H+ [extracellular space] -> 4-Hydroxyvoriconazole Glucuronide [cytosol] + H+ [cytosol]

45. beta-glucuronidase reaction product export 4-Hydroxyvoriconazole
   4-Hydroxyvoriconazole [cytosol] -> 4-Hydroxyvoriconazole [extracellular space]

46. Glucuronate transport in via proton symport 5-hydroxy-fluvastatin-glucuronide
   5-hydroxy-fluvastatin-glucuronide [extracellular space] + H+ [extracellular space] -> 5-hydroxy-fluvastatin-glucuronide [cytosol] + H+ [cytosol]

47. beta-glucuronidase reaction product export 5-hydroxy-fluvastatin
   5-hydroxy-fluvastatin [cytosol] -> 5-hydroxy-fluvastatin [extracellular space]

48. Glucuronate transport in via proton symport 5-Hydroxy-Sulfapyridine-O-Glucuronide
   5-Hydroxy-Sulfapyridine-O-Glucuronide [extracellular space] + H+ [extracellular space] -> 5-Hydroxy-Sulfapyridine-O-Glucuronide [cytosol] + H+ [cytosol]

49. beta-glucuronidase reaction product export 5-Hydroxy-Sulfapyridine
   5-Hydroxy-Sulfapyridine [cytosol] -> 5-Hydroxy-Sulfapyridine [extracellular space]

50. Glucuronate transport in via proton symport 6-beta-OH-gliclazide-glucuronide
   6-beta-OH-gliclazide-glucuronide [extracellular space] + H+ [extracellular space] -> 6-beta-OH-gliclazide-glucuronide [cytosol] + H+ [cytosol]

51. beta-glucuronidase reaction product export 6-beta-OH-gliclazide
   6-beta-OH-gliclazide [cytosol] -> 6-beta-OH-gliclazide [extracellular space]

52. Glucuronate transport in via proton symport 6-hydroxy-fluvastatin-glucuronide
   6-hydroxy-fluvastatin-glucuronide [extracellular space] + H+ [extracellular space] -> 6-hydroxy-fluvastatin-glucuronide [cytosol] + H+ [cytosol]

53. beta-glucuronidase reaction product export 6-hydroxy-fluvastatin
   6-hydroxy-fluvastatin [cytosol] -> 6-hydroxy-fluvastatin [extracellular space]

54. Glucuronate transport in via proton symport (in),7-beta-OH-gliclazide-glucuronide
   7-beta-OH-gliclazide-glucuronide [extracellular space] + H+ [extracellular space] -> 7-beta-OH-gliclazide-glucuronide [cytosol] + H+ [cytosol]

55. beta-glucuronidase reaction product export,7-beta-OH-gliclazide
   7-beta-OH-gliclazide [cytosol] -> 7-beta-OH-gliclazide [extracellular space]

56. Glucuronate transport in via proton symport 7-hydroxy-Efavirenz Glucuronide
   7-hydroxy-Efavirenz Glucuronide [extracellular space] + H+ [extracellular space] -> 7-hydroxy-Efavirenz Glucuronide [cytosol] + H+ [cytosol]

57. beta-glucuronidase reaction product export 7-hydroxy-Efavirenz
   7-hydroxy-Efavirenz [cytosol] -> 7-hydroxy-Efavirenz [extracellular space]

58. Glucuronate transport in via proton symport 8 14-Dihydroxyefavirenz Glucuronide
   8,14-Dihydroxyefavirenz Glucuronide [extracellular space] + H+ [extracellular space] -> 8,14-Dihydroxyefavirenz Glucuronide [cytosol] + H+ [cytosol]

59. beta-glucuronidase reaction product export 8 14-Dihydroxyefavirenz
   8,14-Dihydroxyefavirenz [cytosol] -> 8,14-Dihydroxyefavirenz [extracellular space]

60. Glucuronate transport in via proton symport 8-hydroxy-Efavirenz Glucuronide
   8-hydroxy-Efavirenz Glucuronide [extracellular space] + H+ [extracellular space] -> 8-hydroxy-Efavirenz Glucuronide [cytosol] + H+ [cytosol]

61. beta-glucuronidase reaction product export 8-hydroxy-Efavirenz
   8-hydroxy-Efavirenz [cytosol] -> 8-hydroxy-Efavirenz [extracellular space]

62. N-Acetyl-D-glucosamine transport via PEP:Pyr PTS, EC 2.7.1.69
   N-acetyl-D-glucosamine [extracellular space] + Phosphoenolpyruvate [cytosol] -> N-acetyl-D-glucosamine 6-phosphate(2-) [cytosol] + Pyruvate [cytosol]
   Genes: O5S_RS0103450 and unknown gene and O5S_RS0103450 and O5S_RS0110430

63. Glucuronate transport in via proton symport Acetaminophen glucuronide
   Acetaminophen glucuronide [extracellular space] + H+ [extracellular space] -> Acetaminophen glucuronide [cytosol] + H+ [cytosol]

64. Glucuronate transport in via proton symport Acetaminophen Glucuronide
   Acetaminophen Glucuronide [extracellular space] + H+ [extracellular space] -> Acetaminophen Glucuronide [cytosol] + H+ [cytosol]

65. beta-glucuronidase reaction product export Acetaminophen
   acetaminophen/ paracetamol [cytosol] -> acetaminophen/ paracetamol [extracellular space]

66. N-acetylneuraminic acid uptake via ABC transporter
   N-acetylneuraminate [extracellular space] + ATP [cytosol] + H2O [cytosol] -> N-acetylneuraminate [cytosol] + ADP [cytosol] + H+ [cytosol] + phosphate [cytosol]

67. R acetoin diffusion
   (R)-Acetoin [extracellular space] <-> (R)-Acetoin [cytosol]

68. Glucuronate transport in via proton symport Acetyl 4-Aminobenzoylglycine Glucuronide
   Acetyl 4-Aminobenzoylglycine Glucuronide [extracellular space] + H+ [extracellular space] -> Acetyl 4-Aminobenzoylglycine Glucuronide [cytosol] + H+ [cytosol]

69. beta-glucuronidase reaction product export Acetyl 4-Aminobenzoylglycine
   Acetyl 4-Aminobenzoylglycine [cytosol] -> Acetyl 4-Aminobenzoylglycine [extracellular space]

70. acetate transporter
   Acetate [extracellular space] <-> Acetate [cytosol]

71. Adenosine Transport Cnt3
   Adenosine [extracellular space] + H+ [extracellular space] <-> Adenosine [cytosol] + H+ [cytosol]
   Genes: O5S_RS0110525

72. Adenosylcobalamin transport via ABC system
   Adenosylcobalamin [extracellular space] + ATP [cytosol] + H2O [cytosol] -> Adenosylcobalamin [cytosol] + ADP [cytosol] + H+ [cytosol] + phosphate [cytosol]
   Genes: 1134914.3.2131_55.peg or 1134914.3.850_55.peg

73. 2-oxoglutarate reversible transport via symport
   2-Oxoglutarate [extracellular space] + H+ [extracellular space] <-> 2-Oxoglutarate [cytosol] + H+ [cytosol]
   Genes: O5S_RS0100765

74. L-alanyl-L-aspartate transport via ABC system
   L-alanyl-L-aspartate [extracellular space] + ATP [cytosol] + H2O [cytosol] -> ADP [cytosol] + L-alanyl-L-aspartate [cytosol] + H+ [cytosol] + phosphate [cytosol]
   Genes: O5S_RS0108280 or O5S_RS0108270 or O5S_RS0108275 or O5S_RS0108285

75. L-alanyl-L-glutamine transport via ABC system
   L-alanyl-L-glutamine [extracellular space] + ATP [cytosol] + H2O [cytosol] -> ADP [cytosol] + L-alanyl-L-glutamine [cytosol] + H+ [cytosol] + phosphate [cytosol]
   Genes: O5S_RS0108280 or O5S_RS0108270 or O5S_RS0108275 or O5S_RS0108285

76. L-alanyl-L-glutamate transport via ABC system
   L-alanyl-L-glutamate [extracellular space] + ATP [cytosol] + H2O [cytosol] -> ADP [cytosol] + L-alanyl-L-glutamate [cytosol] + H+ [cytosol] + phosphate [cytosol]
   Genes: O5S_RS0108280 or O5S_RS0108270 or O5S_RS0108275 or O5S_RS0108285

77. L-alanylglycine transport via ABC system
   L-alanylglycine [extracellular space] + ATP [cytosol] + H2O [cytosol] -> ADP [cytosol] + L-alanylglycine [cytosol] + H+ [cytosol] + phosphate [cytosol]
   Genes: O5S_RS0108280 or O5S_RS0108270 or O5S_RS0108275 or O5S_RS0108285

78. L-alanyl-L-histidine transport via ABC system
   L-alanyl-L-histidine [extracellular space] + ATP [cytosol] + H2O [cytosol] -> ADP [cytosol] + L-alanyl-L-histidine [cytosol] + H+ [cytosol] + phosphate [cytosol]
   Genes: O5S_RS0108280 or O5S_RS0108270 or O5S_RS0108275 or O5S_RS0108285

79. L-alanyl-L-leucine transport via ABC system
   L-alanyl-L-leucine [extracellular space] + ATP [cytosol] + H2O [cytosol] -> ADP [cytosol] + L-alanyl-L-leucine [cytosol] + H+ [cytosol] + phosphate [cytosol]
   Genes: O5S_RS0108280 or O5S_RS0108270 or O5S_RS0108275 or O5S_RS0108285

80. Transport of Alanine via Pat4
   L-alanine [extracellular space] <-> L-alanine [cytosol]
   Genes: 1134914.3.50.peg or 1134914.3.563.peg or 1134914.3.719.peg

81. L-alanyl-L-threonine transport via ABC system
   L-alanyl-L-threonine [extracellular space] + ATP [cytosol] + H2O [cytosol] -> ADP [cytosol] + L-alanyl-L-threonine [cytosol] + H+ [cytosol] + phosphate [cytosol]
   Genes: O5S_RS0108280 or O5S_RS0108270 or O5S_RS0108275 or O5S_RS0108285

82. L-alanine transport in via proton symport
   L-alanine [extracellular space] + H+ [extracellular space] -> L-alanine [cytosol] + H+ [cytosol]
   Genes: O5S_RS0106610

83. Allatoin transport in via proton symport
   Allantoin [extracellular space] + H+ [extracellular space] <-> Allantoin [cytosol] + H+ [cytosol]
   Genes: O5S_RS0104740 or WP_000409919.1

84. Glucuronate transport in via proton symport 4-Hydroxyalprazolam Glucuronide
   4-Hydroxyalprazolam Glucuronide [extracellular space] + H+ [extracellular space] -> 4-Hydroxyalprazolam Glucuronide [cytosol] + H+ [cytosol]

85. beta-glucuronidase reaction product export 4-Hydroxyalprazolam
   4-Hydroxyalprazolam [cytosol] -> 4-Hydroxyalprazolam [extracellular space]

86. Glucuronate transport in via proton symport Alpha-Hydroxyalprazolam Glucuronide
   Alpha-Hydroxyalprazolam Glucuronide [extracellular space] + H+ [extracellular space] -> Alpha-Hydroxyalprazolam Glucuronide [cytosol] + H+ [cytosol]

87. beta-glucuronidase reaction product export Alpha-Hydroxyalprazolam
   Alpha-Hydroxyalprazolam [cytosol] -> Alpha-Hydroxyalprazolam [extracellular space]

88. Glucuronate transport in via proton symport Desmethylalfentanil Glucuronide (AM14 Glucuronide)
   Desmethylalfentanil Glucuronide (AM14 Glucuronide) [extracellular space] + H+ [extracellular space] -> Desmethylalfentanil Glucuronide (AM14 Glucuronide) [cytosol] + H+ [cytosol]

89. beta-glucuronidase reaction product export Desmethylalfentanil (AM14)
   Desmethylalfentanil (AM14) [cytosol] -> Desmethylalfentanil (AM14) [extracellular space]

90. beta-glucuronidase reaction product export AM1c (cyclosporine)
   AM1c (cyclosporine) [cytosol] -> AM1c (cyclosporine) [extracellular space]

91. Glucuronate transport in via proton symport AM1c-glucuronide (cyclosporine)
   AM1c-glucuronide (cyclosporine) [extracellular space] + H+ [extracellular space] -> AM1c-glucuronide (cyclosporine) [cytosol] + H+ [cytosol]

92. Glucuronate transport in via proton symport N-(4-Hydroxyphenyl)Propanamide Glucuronide (AM5 Glucuronide)
   N-(4-Hydroxyphenyl)Propanamide Glucuronide (AM5 Glucuronide) [extracellular space] + H+ [extracellular space] -> N-(4-Hydroxyphenyl)Propanamide Glucuronide (AM5 Glucuronide) [cytosol] + H+ [cytosol]

93. beta-glucuronidase reaction product export N-(4-Hydroxyphenyl)Propanamide (AM5)
   N-(4-Hydroxyphenyl)Propanamide (AM5) [cytosol] -> N-(4-Hydroxyphenyl)Propanamide (AM5) [extracellular space]

94. Glucuronate transport in via proton symport Desmethylnoralfentanil Glucuronide (AM6 Glucuronide)
   Desmethylnoralfentanil Glucuronide (AM6 Glucuronide) [extracellular space] + H+ [extracellular space] -> Desmethylnoralfentanil Glucuronide (AM6 Glucuronide) [cytosol] + H+ [cytosol]

95. beta-glucuronidase reaction product export Desmethylnoralfentanil (AM6)
   Desmethylnoralfentanil (AM6) [cytosol] -> Desmethylnoralfentanil (AM6) [extracellular space]

96. Glucuronate transport in via proton symport Carboxylamiodarone Glucuronide (M19)
   Carboxylamiodarone Glucuronide (M19) [extracellular space] + H+ [extracellular space] -> Carboxylamiodarone Glucuronide (M19) [cytosol] + H+ [cytosol]

97. beta-glucuronidase reaction product export Carboxylamiodarone (M12)
   Carboxylamiodarone (M12) [cytosol] -> Carboxylamiodarone (M12) [extracellular space]

98. Glucuronate transport in via proton symport Amiodarone Glucuronide (M16)
   Amiodarone Glucuronide (M16) [extracellular space] + H+ [extracellular space] -> Amiodarone Glucuronide (M16) [cytosol] + H+ [cytosol]

99. beta-glucuronidase reaction product export Amiodarone
   Amiodarone [cytosol] -> Amiodarone [extracellular space]

100. Glucuronate transport in via proton symport Amantadine M6 Glucuronide
   Amantadine M6 Glucuronide [extracellular space] + H+ [extracellular space] -> Amantadine M6 Glucuronide [cytosol] + H+ [cytosol]

101. beta-glucuronidase reaction product export Oxidation Product Of M3 M6
   Oxidation Product Of M3 M6 [cytosol] -> Oxidation Product Of M3 M6 [extracellular space]

102. Glucuronate transport in via proton symport 4-Aminobenzoylglycine Glucuronide
   4-Aminobenzoylglycine Glucuronide [extracellular space] + H+ [extracellular space] -> 4-Aminobenzoylglycine Glucuronide [cytosol] + H+ [cytosol]

103. beta-glucuronidase reaction product export 4-Aminobenzoylglycine
   4-Aminobenzoylglycine [cytosol] -> 4-Aminobenzoylglycine [extracellular space]

104. arbutin transport via PEP:Pyr PTS
   Arbutin [extracellular space] + Phosphoenolpyruvate [cytosol] -> Arbutin 6-phosphate [cytosol] + Pyruvate [cytosol]
   Genes: unknown genes and O5S_RS0110430 and unknown genes

105. arsenobetaine transport in via ABC system
   Arsenobetaine [extracellular space] + ATP [cytosol] + H2O [cytosol] -> ADP [cytosol] + Arsenobetaine [cytosol] + H+ [cytosol] + phosphate [cytosol]
   Genes: (O5S_RS0105045 or O5S_RS0105040) and (O5S_RS0105050 or O5S_RS0105300) and (O5S_RS0105040 or O5S_RS0105045)

106. arsenobetaine transport in via proton symport
   Arsenobetaine [extracellular space] + H+ [extracellular space] <-> Arsenobetaine [cytosol] + H+ [cytosol]
   Genes: O5S_RS0111390 or O5S_RS0105035 or O5S_RS0100780 or O5S_RS0106575

107. L-asparagine reversible transport via proton symport
   L-asparagine [extracellular space] + H+ [extracellular space] <-> L-asparagine [cytosol] + H+ [cytosol]

108. arsenite transport via diffusion
   arsenite [extracellular space] <-> arsenite [cytosol]
   Genes: (WP_029376609.1 or WP_029376607.1) or (O5S_RS0100020 or O5S_RS0109725 or O5S_RS0100415)

109. Arsenate transport via permease
   arsenate [extracellular space] <-> arsenate [cytosol]
   Genes: (WP_029376609.1 or WP_029376607.1) or (O5S_RS0100020 or O5S_RS0100415 or O5S_RS0109725)

110. L-aspartate reversible transport via proton symport
   L-aspartate [extracellular space] + H+ [extracellular space] <-> L-aspartate [cytosol] + H+ [cytosol]
   Genes: O5S_RS0102615

111. beta-glucuronidase reaction product export atorvastatin-acid
   atorvastatin-acid [cytosol] -> atorvastatin-acid [extracellular space]

112. Glucuronate transport in via proton symport atorvastatin-acyl-glucuronide / G2
   atorvastatin-acyl-glucuronide / G2 [extracellular space] + H+ [extracellular space] -> atorvastatin-acyl-glucuronide / G2 [cytosol] + H+ [cytosol]

113. Glucuronate transport in via proton symport atorvastatin-ether-glucuronide -G1
   atorvastatin-ether-glucuronide -G1 [extracellular space] + H+ [extracellular space] -> atorvastatin-ether-glucuronide -G1 [cytosol] + H+ [cytosol]

114. Glucuronate transport in via proton symport atorvastatin-lactone-ether-glucuronide / G3
   atorvastatin-lactone-ether-glucuronide / G3 [extracellular space] + H+ [extracellular space] -> atorvastatin-lactone-ether-glucuronide / G3 [cytosol] + H+ [cytosol]

115. beta-glucuronidase reaction product export atorvastatin-lactone
   atorvastatin-lactone [cytosol] -> atorvastatin-lactone [extracellular space]

116. Glucuronate transport in via proton symport Bis-(P-Hydroxy-Phenyl)-Pyridyl-2-Methane Glucuronide
   Bis-(P-Hydroxy-Phenyl)-Pyridyl-2-Methane Glucuronide [extracellular space] + H+ [extracellular space] -> Bis-(P-Hydroxy-Phenyl)-Pyridyl-2-Methane Glucuronide [cytosol] + H+ [cytosol]

117. beta-glucuronidase reaction product export (Bis-(P-Hydroxyphenyl)-Pyridyl-2-Methane
   (Bis-(P-Hydroxyphenyl)-Pyridyl-2-Methane [cytosol] -> (Bis-(P-Hydroxyphenyl)-Pyridyl-2-Methane [extracellular space]

118. beta-glucuronidase reaction product export BILR 355
   BILR 355 [cytosol] -> BILR 355 [extracellular space]

119. Glucuronate transport in via proton symport BILR M10
   BILR M10 [extracellular space] + H+ [extracellular space] -> BILR M10 [cytosol] + H+ [cytosol]

120. Glucuronate transport in via proton symport BILR M12
   BILR M12 [extracellular space] + H+ [extracellular space] -> BILR M12 [cytosol] + H+ [cytosol]

121. beta-glucuronidase reaction product export BILR M14
   BILR M14 [cytosol] -> BILR M14 [extracellular space]

122. Glucuronate transport in via proton symport BILR M15
   BILR M15 [extracellular space] + H+ [extracellular space] -> BILR M15 [cytosol] + H+ [cytosol]

123. Glucuronate transport in via proton symport BILR M16
   BILR M16 [extracellular space] + H+ [extracellular space] -> BILR M16 [cytosol] + H+ [cytosol]

124. beta-glucuronidase reaction product export BILR M7
   BILR M7 [cytosol] -> BILR M7 [extracellular space]

125. Glucuronate transport in via proton symport Bosentan Glucuronide
   Bosentan Glucuronide [extracellular space] + H+ [extracellular space] -> Bosentan Glucuronide [cytosol] + H+ [cytosol]

126. beta-glucuronidase reaction product export Bosentan
   Bosentan [cytosol] -> Bosentan [extracellular space]

127. Benzamide transport via proton symport
   Benzamide [extracellular space] + H+ [extracellular space] <-> Benzamide [cytosol] + H+ [cytosol]

128. Glucuronate transport in via proton symport Benzoic Acid Glucuronide
   Benzoic Acid Glucuronide [extracellular space] + H+ [extracellular space] -> Benzoic Acid Glucuronide [cytosol] + H+ [cytosol]

129. beta-glucuronidase reaction product export Benzoate
   benzoate [cytosol] -> benzoate [extracellular space]

130. Glucuronate transport in via proton symport (in),S-carboxy ibuprofen glucuronide
   S-carboxy ibuprofen glucuronide [extracellular space] + H+ [extracellular space] -> S-carboxy ibuprofen glucuronide [cytosol] + H+ [cytosol]

131. beta-glucuronidase reaction product export,S-carboxy ibuprofen
   S-carboxy ibuprofen [cytosol] -> S-carboxy ibuprofen [extracellular space]

132. Calcium transport via proton antiport, irreversible
   calcium(2+) [extracellular space] + H+ [cytosol] -> calcium(2+) [cytosol] + H+ [extracellular space]

133. Glucuronate transport in via proton symport Carbamazepine Glucuronide
   Carbamazepine Glucuronide [extracellular space] + H+ [extracellular space] -> Carbamazepine Glucuronide [cytosol] + H+ [cytosol]

134. beta-glucuronidase reaction product export Carbamazepine
   Carbamazepine [cytosol] -> Carbamazepine [extracellular space]

135. cadmium transport out via ABC system, EC 3.6.3.3, 3.6.3.46
   ATP [cytosol] + Cadmium [cytosol] + H2O [cytosol] -> ADP [cytosol] + Cadmium [extracellular space] + H+ [cytosol] + phosphate [cytosol]
   Genes: O5S_RS0109575 or O5S_RS0109735

136. cadmium transport out via antiport, reversible
   Cadmium [cytosol] + H+ [extracellular space] + potassium [extracellular space] <-> Cadmium [extracellular space] + H+ [cytosol] + potassium [cytosol]
   Genes: O5S_RS0109590

137. potassium transport via uniport reversible (facilitated diffusion)
   potassium [extracellular space] <-> potassium [cytosol]

138. potassium proton antiporter irreversible
   H+ [extracellular space] + potassium [cytosol] -> H+ [cytosol] + potassium [extracellular space]
   Genes: O5S_RS0102500

139. H+/K+ Gastric/Non-Gastric P-ATPase And ABC ATPase, EC 3.6.3.10, 3.6.3.12
   ATP [cytosol] + H2O [cytosol] + potassium [extracellular space] -> ADP [cytosol] + H+ [extracellular space] + potassium [cytosol] + phosphate [cytosol]
   Genes: O5S_RS0109650 or O5S_RS0109645 or O5S_RS0109655

140. ammonium transport out via K+ antiport
   potassium [cytosol] + Ammonium [extracellular space] -> potassium [extracellular space] + Ammonium [cytosol]
   Genes: O5S_RS0106255

141. Zinc transport out via antiport
   H+ [extracellular space] + potassium [extracellular space] + Zinc [cytosol] <-> H+ [cytosol] + potassium [cytosol] + Zinc [extracellular space]
   Genes: O5S_RS0109590

142. zinc transport via ABC system, EC 3.6.3.5
   ATP [cytosol] + H2O [cytosol] + Zinc [extracellular space] -> ADP [cytosol] + H+ [cytosol] + phosphate [cytosol] + Zinc [cytosol]
   Genes: (O5S_RS0103175 or O5S_RS0100060) and O5S_RS0107150 and O5S_RS0107155

143. Glucuronate transport in via proton symport CD6168 Glucuronide
   CD6168 Glucuronide [extracellular space] + H+ [extracellular space] -> CD6168 Glucuronide [cytosol] + H+ [cytosol]

144. beta-glucuronidase reaction product export CD6168
   CD6168 [cytosol] -> CD6168 [extracellular space]

145. cellobiose transport via PEPPyr PTS
   cellobiose [extracellular space] + Phosphoenolpyruvate [cytosol] -> 6-Phospho-beta-D-glucosyl-(1,4)-D-glucose [cytosol] + Pyruvate [cytosol]
   Genes: O5S_RS0100365 and O5S_RS0100370

146. L-cysteinylglycine transport via ABC system
   ATP [cytosol] + L-cysteinylglycine [extracellular space] + H2O [cytosol] -> ADP [cytosol] + L-cysteinylglycine [cytosol] + H+ [cytosol] + phosphate [cytosol]
   Genes: O5S_RS0108280 or O5S_RS0108270 or O5S_RS0108275 or O5S_RS0108285

147. Glucuronate transport in via proton symport Chloramphenicol 3-Glucuronide
   Chloramphenicol 3-Glucuronide [extracellular space] + H+ [extracellular space] -> Chloramphenicol 3-Glucuronide [cytosol] + H+ [cytosol]

148. beta-glucuronidase reaction product export Chloramphenicol
   Chloramphenicol [cytosol] -> Chloramphenicol [extracellular space]

149. choline transport via ABC system
   ATP [cytosol] + Choline [extracellular space] + H2O [cytosol] -> ADP [cytosol] + Choline [cytosol] + H+ [cytosol] + phosphate [cytosol]
   Genes: ((O5S_RS0105015 or O5S_RS0102890) and (O5S_RS0105000 or O5S_RS0102905) and (O5S_RS0102895 or O5S_RS0105010) and (O5S_RS0105005 or O5S_RS0102900)) or O5S_RS0105305

150. choline transport via proton symport, reversible
   Choline [extracellular space] + H+ [extracellular space] <-> Choline [cytosol] + H+ [cytosol]
   Genes: O5S_RS0101365

151. Choline ABC transport
   ATP [cytosol] + Choline sulfate [extracellular space] + H2O [cytosol] -> ADP [cytosol] + Choline sulfate [cytosol] + H+ [cytosol] + phosphate [cytosol]
   Genes: (O5S_RS0102895 or O5S_RS0105010) and (O5S_RS0102900 or O5S_RS0105005) and (O5S_RS0102890 or O5S_RS0105015) and (O5S_RS0102905 or O5S_RS0105000)

152. citrate transport in via proton symport
   Citrate [extracellular space] + H+ [extracellular space] -> Citrate [cytosol] + H+ [cytosol]
   Genes: WP_011274747.1

153. Glucuronate transport in via proton symport Carboxycelecoxib Glucuronide
   Carboxycelecoxib Glucuronide [extracellular space] + H+ [extracellular space] -> Carboxycelecoxib Glucuronide [cytosol] + H+ [cytosol]

154. beta-glucuronidase reaction product export Carboxycelecoxib
   Carboxycelecoxib [cytosol] -> Carboxycelecoxib [extracellular space]

155. Glucuronate transport in via proton symport Celecoxib Glucuronide
   Celecoxib Glucuronide [extracellular space] + H+ [extracellular space] -> Celecoxib Glucuronide [cytosol] + H+ [cytosol]

156. beta-glucuronidase reaction product export Celecoxib
   Celecoxib [cytosol] -> Celecoxib [extracellular space]

157. beta-glucuronidase reaction product export Clopidogrel Carboxylic Acid
   Clopidogrel Carboxylic Acid [cytosol] -> Clopidogrel Carboxylic Acid [extracellular space]

158. Glucuronate transport in via proton symport Clopidogrel Acyl-Beta-D-Glucuronide
   Clopidogrel Acyl-Beta-D-Glucuronide [extracellular space] + H+ [extracellular space] -> Clopidogrel Acyl-Beta-D-Glucuronide [cytosol] + H+ [cytosol]

159. CO2 Transporter via Diffusion
   CO2 [extracellular space] <-> CO2 [cytosol]

160. cobalt transport in/out via permease (no H+)
   Co2+ [cytosol] <-> Co2+ [extracellular space]
   Genes: O5S_RS0102585 or O5S_RS0109035 or O5S_RS0107535

161. L-carnitine transport via ABC system
   ATP [cytosol] + L-Carnitine [extracellular space] + H2O [cytosol] -> ADP [cytosol] + L-Carnitine [cytosol] + H+ [cytosol] + phosphate [cytosol]
   Genes: (O5S_RS0102905 or O5S_RS0105000) and (O5S_RS0105015 or O5S_RS0102890) and (O5S_RS0105005 or O5S_RS0102900) and (O5S_RS0105010 or O5S_RS0102895)

Subsystem: Transport, extracellular